Polypeptide chain elongation in Ophiostoma piceae UAMH 11346

Class: Protein biosynthesis. Proteins placed by automatic annotation (unreviewed entries).

Member. Genes: F503_05987 (S3CD84)
  ATP + H2O = ADP + phosphate + H(+) [RHEA:13065]
Other members. Genes: MEF1 (F503_01454, S3CA53)
